L-lysine biosynthesis via DAP pathway in Acaryochloris thomasi RCC1774

Class: Amino-acid biosynthesis. Proteins placed by automatic annotation (unreviewed entries).

Sub-pathway: (S)-tetrahydrodipicolinate from L-aspartate
Step 1 of 4: aspartate kinase (EC 2.7.2.4). Genes: lysC_1 (C1752_05064, A0A2W1JCA2)
  L-aspartate + ATP = 4-phospho-L-aspartate + ADP [RHEA:23776]
Step 2 of 4: aspartate-semialdehyde dehydrogenase (EC 1.2.1.11). Genes: asd_2 (C1752_03877, A0A2W1JEW3)
  L-aspartate 4-semialdehyde + phosphate + NADP(+) = 4-phospho-L-aspartate + NADPH + H(+) [RHEA:24284]
Step 3 of 4: 4-hydroxy-tetrahydrodipicolinate synthase (EC 4.3.3.7). Genes: dapA_1 (C1752_03878, A0A2W1JTT0)
  L-aspartate 4-semialdehyde + pyruvate = (2S,4S)-4-hydroxy-2,3,4,5-tetrahydrodipicolinate + H2O + H(+) [RHEA:34171]
Step 4 of 4: 4-hydroxy-tetrahydrodipicolinate reductase (EC 1.17.1.8). Genes: dapB_1 (C1752_00889, A0A2W1K4C3)
  (S)-2,3,4,5-tetrahydrodipicolinate + NAD(+) + H2O = (2S,4S)-4-hydroxy-2,3,4,5-tetrahydrodipicolinate + NADH + H(+) [RHEA:35323]
  (S)-2,3,4,5-tetrahydrodipicolinate + NADP(+) + H2O = (2S,4S)-4-hydroxy-2,3,4,5-tetrahydrodipicolinate + NADPH + H(+) [RHEA:35331]

Sub-pathway: LL-2,6-diaminopimelate from (S)-tetrahydrodipicolinate (aminotransferase route)
Step 1 of 1: LL-diaminopimelate aminotransferase (EC 2.6.1.83). Genes: dapL_2 (C1752_03240, A0A2W1JGU2)
  (2S,6S)-2,6-diaminopimelate + 2-oxoglutarate = (S)-2,3,4,5-tetrahydrodipicolinate + L-glutamate + H2O + H(+) [RHEA:23988]

Sub-pathway: DL-2,6-diaminopimelate from LL-2,6-diaminopimelate
Step 1 of 1: diaminopimelate epimerase (EC 5.1.1.7). Genes: dapF_1 (C1752_00590, A0A2W1JN79)
  (2S,6S)-2,6-diaminopimelate = meso-2,6-diaminopimelate [RHEA:15393]

Sub-pathway: L-lysine from DL-2,6-diaminopimelate
Step 1 of 1: diaminopimelate decarboxylase (EC 4.1.1.20). Genes: lysA_1 (C1752_04475, A0A2W1JJS6)
  meso-2,6-diaminopimelate + H(+) = L-lysine + CO2 [RHEA:15101]
